RNA biosynthesis > RNA polymerase III-dependent transcription > TFIIIc transcription factor complex
Beta vulgaris subsp. vulgaris, MapMan bin assignment (MapMan store resource 534)

Identifier: 15.4.4
Parent bin: RNA biosynthesis > RNA polymerase III-dependent transcription
Child terms with annotated genes: RNA biosynthesis > RNA polymerase III-dependent transcription > TFIIIc transcription factor complex > component TFC1/Tau95 (1); RNA biosynthesis > RNA polymerase III-dependent transcription > TFIIIc transcription factor complex > component TFC2/YY1 (1); RNA biosynthesis > RNA polymerase III-dependent transcription > TFIIIc transcription factor complex > promotor-binding component TFC3 (1); RNA biosynthesis > RNA polymerase III-dependent transcription > TFIIIc transcription factor complex > component TFC4/Tau131 (2); RNA biosynthesis > RNA polymerase III-dependent transcription > TFIIIc transcription factor complex > component TFC7/Tau55 (1)

RNA biosynthesis > RNA polymerase III-dependent transcription > TFIIIc transcription factor complex > component TFC1/Tau95 (1):
- bv3_059250_ddks

RNA biosynthesis > RNA polymerase III-dependent transcription > TFIIIc transcription factor complex > component TFC2/YY1 (1):
bv2_038430_ynft

RNA biosynthesis > RNA polymerase III-dependent transcription > TFIIIc transcription factor complex > promotor-binding component TFC3 (1):
bv9_223990_intj

RNA biosynthesis > RNA polymerase III-dependent transcription > TFIIIc transcription factor complex > component TFC4/Tau131 (2):
bv5_116000_mnrq, bv5_120740_itgz

RNA biosynthesis > RNA polymerase III-dependent transcription > TFIIIc transcription factor complex > component TFC7/Tau55 (1):
bv4_079610_ajsr
